galactose degradation I (Leloir pathway)

Organism: Populus trichocarpa
Source: PoplarCyc Gramene table (computationally predicted pathway/genome database)

Identifier: PWY-6317
Synonyms: Leloir pathway
Pathway class: Galactose Degradation
Linked pathways: β-D-galactopyranose -> lactose degradation III; α-D-glucopyranose 1-phosphate -> glucose and glucose-1-phosphate degradation; D-glucopyranose 6-phosphate -> glycolysis I
Evidence in the reference record: experimental

Summary (from the reference record of this pathway):
Summary from MetaCyc: The enzymes of the Leloir pathway (here named galactose degradation I (Leloir pathway)) catalyze the conversion of D-galactose to the more metabolically versatile D-glucopyranose 6-phosphate. This pathway is required since galactose itself cannot be used for glycolysis directly. In most organisms five enzymes are required to catalyze this conversion: a galactose-1-epimerase, a galactokinase, a galactose-1-phosphate uridylyltransferase, a UDP-glucose 4-epimerase, and a β-phosphoglucomutase. Galactose-1-epimerase participates by producing the galactokinase substrate α-D-galactose from its β-anomer [PMID 8647345]. The only product of this pathway is β-D-glucose 6-phosphate. The other product, UDP-α-D-glucose, is consumed by galactose-1-phosphate uridylyltransferase, forming a cycle. The cycle requires an initial amount of UDP-α-D-glucose, which is produced by EC 2.7.7.9, UTP—glucose-1-phosphate uridylyltransferase. The only difference between this pathway and the one described in D-galactose degradation V (Leloir pathway) is at the end of the pathway. Here α-D-glucose 1-phosphate first mutarotates spontaneously to form β-D-glucose 1-phosphate, which is converted to β-D-glucose 6-phosphate by EC 5.4.2.6, β-phosphoglucomutase. In D-galactose degradation V (Leloir pathway) α-D-glucose 1-phosphate is converted directly to D-glucopyranose 6-phosphate by the action of EC 5.4.2.2, phosphoglucomutase (α-D-glucose-1,6-bisphosphate-dependent) or EC 5.4.2.5, phosphoglucomutase (glucose-cofactor).

Steps:
1. UDP-α-D-galactose <=> UDP-α-D-glucose (EC 5.1.3.2; UDPGLUCEPIM-RXN)
   enzyme: UDP-glucose 4-epimerase, encoded by GDPS-47544, GDPS-50820, GDPS-45519
   follows step 4
2. β-D-galactopyranose => α-D-galactopyranose (EC 5.1.3.3; ALDOSE1EPIM-RXN)
   enzyme: aldose 1-epimerase, encoded by GDPS-54026, GDPS-48632, GDPS-53512, GDPS-51519, GDPS-47503, GDPS-51520, GDPS-48507, GDPS-53658, GDPS-46492, GDPS-45575, GDPS-53513
3. α-D-galactopyranose + ATP => H+ + α-D-galactose 1-phosphate + ADP (EC 2.7.1.6; GALACTOKIN-RXN)
   enzyme: galactokinase, encoded by GDPS-51043, GDPS-49228
4. UDP-α-D-glucose + α-D-galactose 1-phosphate => UDP-α-D-galactose + α-D-glucopyranose 1-phosphate (EC 2.7.7.12; GALACTURIDYLYLTRANS-RXN)
   enzyme: UDP-glucose-hexose-1-phosphate uridylyltransferase, encoded by GDPS-46630, GDPS-46763, GDPS-46483
   follows step 1
5. α-D-glucopyranose 1-phosphate <=> D-glucopyranose 6-phosphate (EC 5.4.2.2; PHOSPHOGLUCMUT-RXN)
   enzyme: phosphoglucomutase, encoded by GDPS-52764, GDPS-47864, GDPS-45737, GDPS-47320, GDPS-52009

Genes (24): GDPS-47544, GDPS-50820, GDPS-45519, GDPS-54026, GDPS-48632, GDPS-53512, GDPS-51519, GDPS-47503, GDPS-51520, GDPS-48507, GDPS-53658, GDPS-46492, GDPS-45575, GDPS-53513, GDPS-51043, GDPS-49228, GDPS-46630, GDPS-46763, GDPS-46483, GDPS-52764, GDPS-47864, GDPS-45737, GDPS-47320, GDPS-52009
